Organism: Mus musculus
Source: Rat Genome Database disease ontology annotations
Evidence codes: ISO sequence orthology

Genes annotated directly (10):
- Szt2 (SZT2 subunit of KICSTOR complex): ISO from ClinVar PMID:23932106
- Rere (arginine glutamic acid dipeptide (RE) repeats): ISO from ClinVar PMID:25741868
- Cep290 (centrosomal protein 290): ISO from ClinVar PMID:16199547
- Pibf1 (progesterone immunomodulatory binding factor 1): ISO from ClinVar PMID:25741868
- Megf8 (multiple EGF-like-domains 8): ISO from ClinVar PMID:25741868
- Cplane1 (ciliogenesis and planar polarity effector 1): ISO from ClinVar PMID:25741868
- Cc2d2a (coiled-coil and C2 domain containing 2A): ISO from ClinVar PMID:16199547
- Dnai3 (dynein axonemal intermediate chain 3): ISO from ClinVar PMID:29285825
- Rpgrip1l (Rpgrip1-like): ISO PMID:17558409
- Tmem17 (transmembrane protein 17): ISO from ClinVar

Further genes annotated to more specific terms (19):
- Alx4 (aristaless-like homeobox 4)
- B9d1 (B9 protein domain 1)
- B9d2 (B9 protein domain 2)
- Col18a1 (collagen, type XVIII, alpha 1)
- Fto (FTO alpha-ketoglutarate dependent dioxygenase)
- Kif14 (kinesin family member 14)
- Mks1 (MKS transition zone complex subunit 1)
- Msx2 (msh homeobox 2)
- Pak2 (p21 (RAC1) activated kinase 2)
- Rlig1 (RNA 5'-phosphate and 3'-OH ligase 1)
- Set (SET nuclear proto-oncogene)
- Slc16a2 (solute carrier family 16 (monocarboxylic acid transporters), member 2)
- Slc19a1 (solute carrier family 19 (folate transporter), member 1)
- Tctn1 (tectonic family member 1)
- Tctn2 (tectonic family member 2)
- Tmem107 (transmembrane protein 107)
- Tmem216 (transmembrane protein 216)
- Tmem218 (transmembrane protein 218)
- Tmem67 (transmembrane protein 67)

Disease: Encephalocele
Brain tissue herniation through a congenital or acquired defect in the skull. The majority of congenital encephaloceles occur in the occipital or frontal regions. Clinical features include a protuberant mass that may be pulsatile. The quantity and location of protruding neural tissue determines the type and degree of neurologic deficit. Visual defects, psychomotor developmental delay, and persistent motor deficits frequently occur.
Identifier: DOID:9000983
Synonyms: Acquired Encephalocele; Acquired Encephaloceles; Bifid Cranium; Bifid Craniums; Cephalocele; Cephaloceles
Parent terms: is a neural tube defect; is a enterocele
Child terms with annotated genes: parietal foramina (3); Meckel syndrome 12 (1); Meckel syndrome 1 (12); Meckel syndrome 2 (1); Meckel syndrome 3 (1); Meckel syndrome 4 (2); Meckel syndrome 5 (1); Meckel syndrome 6 (3); Meckel syndrome 13 (1); Knobloch Syndrome (4)
